Organism: Sinobacterium caligoides. Proteins placed by automatic annotation (unreviewed entries).

Sub-pathway: xanthine from guanine
Step 1 of 1: guanine deaminase (EC 3.5.4.3). Genes: EDC56_1188 (A0A3N2E151)
  guanine + H2O + H(+) = xanthine + NH4(+) [RHEA:14665]

Pathway: guanine degradation (purine metabolism) in Sinobacterium caligoides.
